Organism: Triticum turgidum
Source: MapMan bin assignment (PLAZA 5.0)

Genes assigned to this bin (6):
TRITD2Av1G217760 TRITD2Bv1G181040 TRITD6Av1G146880 TRITD6Av1G219100 TRITD6Bv1G132370 TRITD6Bv1G218200

MapMan bin: Cell cycle organisation > cytokinesis > preprophase microtubule organization > microtubule orientation regulator (CLASP)
Identifier: 13.4.1.4
Parent bin: Cell cycle organisation > cytokinesis > preprophase microtubule organization
